# Non-homologous end-joining - Mycobacterium shottsii
KEGG pathway msho03450
Organism: Mycobacterium shottsii (Prokaryotes > Bacteria > Actinomycetota > Mycobacterium)
Projected from a reference pathway through KEGG orthologs, so not all of it need apply to this organism.
Class: Genetic Information Processing > Replication and repair

Genes
mku (MSHO_20040): non-homologous end joining protein Ku [K10979]
ligD (MSHO_20140): multifunctional non-homologous end joining protein LigD [K01971; EC 6.5.1.1]
